Pathway: Caprolactam degradation - Burkholderia contaminans
KEGG pathway bcon00930
Organism: Burkholderia contaminans (Prokaryotes > Bacteria > Betaproteobacteria > Burkholderia)
Derived from the reference map by orthology, which does not show that the pathway is active here.
Class: Metabolism > Xenobiotics biodegradation and metabolism

Reactions
- epsilon-Caprolactone => 6-Hydroxyhexanoic acid. epsilon-Caprolactone + H2O <=> 6-Hydroxyhexanoic acid (R03751, EC 3.1.1.17, 3.1.1.83). Catalysed by gluconolactonase: NL30_16770; epsilon-lactone hydrolase: NL30_26820, NL30_04225.
- Adipyl-CoA => 5-Carboxy-2-pentenoyl-CoA. Adipyl-CoA + FAD <=> 5-Carboxy-2-pentenoyl-CoA + FADH2 (R06943, EC 1.3.99.-). Catalysed by acyl-CoA dehydrogenase: NL30_33315.
- 5-Carboxy-2-pentenoyl-CoA => (3S)-3-Hydroxyadipyl-CoA. 5-Carboxy-2-pentenoyl-CoA + H2O <=> (3S)-3-Hydroxyadipyl-CoA (R06942, EC 4.2.1.17). Catalysed by enoyl-CoA hydratase: NL30_20465.
- Cyclohexyl isocyanide => N-Cyclohexylformamide. N-Cyclohexylformamide <=> Cyclohexyl isocyanide + H2O (R05771, EC 4.2.1.103). Catalysed by cyclohexyl-isocyanide hydratase: NL30_26365.
- Cyclohexane => Cyclohexanol. Cyclohexane + Oxygen + NADH + H+ <=> Cyclohexanol + NAD+ + H2O (R06945, EC 1.14.15.3). Catalysed by alkane 1-monooxygenase: NL30_10915.
